Pathway: Fructose and mannose metabolism - Ureaplasma urealyticum
KEGG pathway uue00051
Organism: Ureaplasma urealyticum (Prokaryotes > Bacteria > Mycoplasmatota > Ureaplasma)
Projected from a reference pathway through KEGG orthologs, so not all of it need apply to this organism.
Class: Metabolism > Carbohydrate metabolism

[Reactions]
- D-Mannose 6-phosphate <=> D-Mannose 1-phosphate (R01818, EC 5.4.2.8). Catalysed by phosphomannomutase: UUR10_0621.
- D-Fructose 6-phosphate => D-Fructose 1,6-bisphosphate. ATP + D-Fructose 6-phosphate <=> ADP + D-Fructose 1,6-bisphosphate (R00756, EC 2.7.1.11). Catalysed by 6-phosphofructokinase 1: UUR10_0176.
- D-Fructose 1,6-bisphosphate <=> D-Glyceraldehyde 3-phosphate. D-Fructose 1,6-bisphosphate <=> Glycerone phosphate + D-Glyceraldehyde 3-phosphate (R01068, EC 4.1.2.13). Catalysed by fructose-bisphosphate aldolase, class II: fba (UUR10_0701).
- D-Glyceraldehyde 3-phosphate <=> Glycerone phosphate (R01015, EC 5.3.1.1). Catalysed by triosephosphate isomerase (TIM): tpiA (UUR10_0172).
- D-Fructose 1-phosphate <=> Glycerone phosphate + D-Glyceraldehyde (R02568, EC 4.1.2.13). Catalysed by fructose-bisphosphate aldolase, class II: fba.
- D-Allose 6-phosphate <=> D-Allulose 6-phosphate (R09030, EC 5.3.1.6). Catalysed by ribose 5-phosphate isomerase B: UUR10_0006.
